7-cyano-7-deazaguanine biosynthesis in Sporosarcina newyorkensis

Class: Purine metabolism. Proteins placed by automatic annotation (unreviewed entries).

Member: 7-cyano-7-deazaguanine synthase (EC 6.3.4.20). Genes: queC (SAMN04244570_2044, A0A1T4Y9V7)
  7-carboxy-7-carbaguanine + NH4(+) + 2 ATP = 7-cyano-7-carbaguanine + 2 AMP + 2 diphosphate + 2 H(+) [RHEA:27982]
